Organism: Trifolium pratense
Source: MapMan bin assignment (PLAZA 5.0)

Genes assigned to this bin (3):
- TPR.G12442
- TPR.G21143
- TPR.G21549

MapMan bin: Coenzyme metabolism > lipoic acid biosynthesis > lipoyltransferase
Identifier: 7.15.2
Parent bin: Coenzyme metabolism > lipoic acid biosynthesis
